MapMan bin: Protein modification > phosphorylation > TKL protein kinase superfamily > protein kinase (LRR-II)
Species: Punica granatum
Database: MapMan bin assignment (PLAZA 5.0)
Identifier: 18.4.1.2
Parent bin: Protein modification > phosphorylation > TKL protein kinase superfamily

Genes assigned to this bin (15):
PGR004G1817, PGR042G0386, PGR042G0699, PGR042G2731, PGR042G3913, PGR102G0261, PGR102G0805, PGR102G0957, PGR102G1150, PGR102G2682, PGR102G2766, PGR102G3007, PGR119G0433, PGR119G1716, PGR142G2837
